Pathway: Base excision repair - Amycolatopsis rhabdoformis
KEGG pathway arhd03410
Organism: Amycolatopsis rhabdoformis (Prokaryotes > Bacteria > Actinomycetota > Amycolatopsis)
Genes are placed on KEGG's reference pathway by orthology. The organism may not use every step.
Only part of this genome's gene assignments is listed here.
Class: Genetic Information Processing > Replication and repair

## Genes
* VSH64_09865: hypothetical protein [K01247; EC 3.2.2.21]
* VSH64_09885: hypothetical protein [K01247; EC 3.2.2.21]
* ligA (VSH64_45080): DNA ligase (NAD+) [K01972; EC 6.5.1.2]
* ligA (VSH64_46525): DNA ligase (NAD+) [K01972; EC 6.5.1.2]
* polA (VSH64_18340): DNA polymerase I [K02335; EC 2.7.7.7]
* mug (VSH64_36115): double-stranded uracil-DNA glycosylase [K03649; EC 3.2.2.28]
* VSH64_17675: DNA-3-methyladenine glycosylase [K03652; EC 3.2.2.21]
* nth (VSH64_33870): endonuclease III [K10773; EC 3.2.2.-, 4.2.99.18]
